EMBL GEMs Catelliglobosispora koreensis DSM 44566: Methylglyoxal Metabolism
Organism: Catelliglobosispora koreensis DSM 44566
3 reactions and 9 genes.
The model file names no subsystems; reactions are grouped by the subsystem or pathway that their identifiers have in BiGG, VMH, KEGG or MetaCyc, so a group may be only a fragment of its pathway.

- H2O + (R)-S-Lactoylglutathione -> Reduced glutathione + H+ + D-Lactate in the cytosol. Hydroxyacylglutathione hydrolase (EC 3.1.2.6), encoded by WP_020524739.1 or WP_051105101.1.
- Dihydroxyacetone phosphate -> Methylglyoxal + Phosphate in the cytosol. Methylglyoxal synthase (EC 4.2.3.3), encoded by WP_020522164.1 (can also be spontaneous).
- H+ + Methylglyoxal + NADPH -> Acetol + NADP+ in the cytosol. Aldose reductase (methylglyoxal) (EC 1.1.1.-), encoded by WP_020519851.1 or WP_020520229.1 or WP_020522073.1 or WP_020522120.1 or WP_020524609.1 or WP_020525541.1.

Genes: WP_020519851.1, WP_020520229.1, WP_020522073.1, WP_020522120.1, WP_020524609.1, WP_020525541.1, WP_020524739.1, WP_051105101.1, WP_020522164.1